Pathway: Protein processing in endoplasmic reticulum - Sorghum bicolor (sorghum)
KEGG pathway sbi04141
Organism: Sorghum bicolor (sorghum) (Eukaryotes > Plants > Monocots > Grass family)
Genes are placed on KEGG's reference pathway by orthology. The organism may not use every step.
Class: Genetic Information Processing > Folding, sorting and degradation

[Interactions and regulation (reference wiring, genes placed by orthology)]
- 110432901 [SEC13] group (110432901 [SEC13], 8081004 [SEC13], 8081406 [SEC13], 8072241 [SEC31]) binds 8056897 [SEC23] group (8056897 [SEC23], 8063710 [SEC23], 8084968 [SEC23], 8085960 [SEC23], 8155678 [SEC23], 8075772 [SEC24], 8080287 [SEC24]) and 8057824 [SAR1] group (8057824 [SAR1], 8071718 [SAR1], 8085805 [SAR1], 8086324 [SAR1], 8155459 [SAR1]).
- 8066720 [PREB]/8075043 [PREB]/8081238 [PREB] activates 8057824 [SAR1] group.
- 8060522 [ERO1L]/8075113 [ERO1L]/8085791 [ERO1L] activates 110435598 [PDIA1] group (110435598 [PDIA1], 8064253 [PDIA1], 8070875 [PDIA1], 8074152 [PDIA1], 8080302 [PDIA1], 8080314 [PDIA1], 8075317 [PDIA6], 8076014 [PDIA6], 8081033 [PDIA6]).
- 8058854 [BCAP31]/8060876 [BCAP31]/8078364 [BCAP31] binds the complex of 8069194 [SSR1]/110429913 [SSR2] + 110430079 [SEC61A] group (110430079 [SEC61A], 8064286 [SEC61A], 8068874 [SEC61A], 8082432 [SEC61A], 8067341 [SEC61B], 8078189 [SEC61B], 8069358 [SEC61G], 8079395 [SEC61G]).
- 8155637 [UBXN1_4] group (8155637 [UBXN1_4], 8056238 [UBXN6], 8057491 [NSFL1C], 8067682 [NSFL1C]) binds 8073902 [VCP]/8085467 [VCP].
- 8060985 [NPLOC4] binds 8073902 [VCP]/8085467 [VCP] and 110436522 [UFD1]/8060811 [UFD1]/8077631 [UFD1].

[Genes]
- 110430079: protein transport protein Sec61 subunit alpha-like [K10956]
- 8064286: protein transport protein Sec61 subunit alpha [K10956]
- 8068874: protein transport protein Sec61 subunit alpha [K10956]
- 8082432: preprotein translocase subunit SECY, chloroplastic [K10956]
- 8067341: protein transport protein Sec61 subunit beta [K09481]
- 8078189: protein transport protein Sec61 subunit beta [K09481]
- 8069358: protein transport protein Sec61 subunit gamma [K07342]
- 8079395: protein transport protein Sec61 subunit gamma [K07342]
- 8080166: uncharacterized protein LOC8080166 [K12275]
- 110430220: dnaJ protein ERDJ2 [K09540]
- 110436375: dolichyl-diphosphooligosaccharide--protein glycosyltransferase subunit 1B [K12666]
- 8061440: dolichyl-diphosphooligosaccharide--protein glycosyltransferase subunit 1A [K12666]
- 8056155: dolichyl-diphosphooligosaccharide--protein glycosyltransferase subunit 2 isoform X2 [K12667]
- 8067914: dolichyl-diphosphooligosaccharide--protein glycosyltransferase subunit DAD1 [K12668]
- 8069094: dolichyl-diphosphooligosaccharide--protein glycosyltransferase 48 kDa subunit [K12670]
- 8062179: dolichyl-diphosphooligosaccharide--protein glycosyltransferase subunit STT3A [K07151; EC 2.4.99.18]
- 8074822: dolichyl-diphosphooligosaccharide--protein glycosyltransferase subunit STT3B [K07151; EC 2.4.99.18]
- 8082991: dolichyl-diphosphooligosaccharide--protein glycosyltransferase subunit STT3A [K07151; EC 2.4.99.18]
- 8065664: probable dolichyl-diphosphooligosaccharide--protein glycosyltransferase subunit 3 [K19478]
- 8155319: oligosaccharyltransferase complex subunit ostc [K26501]
- 8061992: transmembrane protein 258 [K26502]
- 8074532: protein KRTCAP2 homolog [K28202]
- 8059369: alpha-glucosidase 2 isoform X1 [K01228; EC 3.2.1.106]
- 110434706: heat shock 70 kDa protein 17 [K09486]
- 110430498: luminal-binding protein-like [K09490; EC 5.6.1.10]
- 110434654: luminal-binding protein 2 [K09490; EC 5.6.1.10]
- 8061470: heat shock 70 kDa protein BIP5 [K09490; EC 5.6.1.10]
- 8062914: heat shock 70 kDa protein BIP2 [K09490; EC 5.6.1.10]
- 8066979: luminal-binding protein 5 [K09490; EC 5.6.1.10]
- 8081606: heat shock 70 kDa protein BIP5 [K09490; EC 5.6.1.10]
- 8070101: dnaJ protein ERDJ3B [K09517]
- 8086327: dnaJ protein ERDJ3B [K09517]
- 8155365: dnaJ protein P58IPK homolog B [K09523]
- 8064998: endoplasmin homolog [K09487]
- 8067035: heat shock protein 90-5, chloroplastic isoform X2 [K09487]
- 8067208: heat shock protein 90-6, mitochondrial [K09487]
- 8056883: probable glucan 1,3-alpha-glucosidase [K05546; EC 3.2.1.207]
- 110433931: glucosidase 2 subunit beta [K08288]
- 110436187: calnexin homolog [K08054]
- 110432001: calreticulin-like [K08057]
- 110432839: calreticulin isoform X1 [K08057]
- 8056101: calreticulin-3 isoform X1 [K08057]
- 8080082: calreticulin-3 [K08057]
- 8072301: mannosyl-oligosaccharide 1,2-alpha-mannosidase MNS1 [K01230; EC 3.2.1.113]
- 8086085: LOW QUALITY PROTEIN: mannosyl-oligosaccharide 1,2-alpha-mannosidase MNS1 [K01230; EC 3.2.1.113]
- 8055739: mannosyl-oligosaccharide 1,2-alpha-mannosidase MNS3 [K23741; EC 3.2.1.209]
- 8066720: SEC12-like protein 2 [K14003]
- 8075043: SEC12-like protein 1 [K14003]
- 8081238: SEC12-like protein 1 [K14003]
- 8057824: GTP-binding protein SAR1A [K07953; EC 3.6.5.-]
- 8071718: GTP-binding protein SAR1A isoform X1 [K07953; EC 3.6.5.-]
- 8085805: GTP-binding protein SAR1A [K07953; EC 3.6.5.-]
- 8086324: GTP-binding protein SAR1A [K07953; EC 3.6.5.-]
- 8155459: GTP-binding protein SAR1A [K07953; EC 3.6.5.-]
- 110432901: protein transport protein SEC13 homolog B-like [K14004]
- 8081004: protein transport protein SEC13 homolog B [K14004]
- 8081406: protein transport protein SEC13 homolog B [K14004]
- 8072241: protein transport protein SEC31 homolog B isoform X1 [K14005]
- 8056897: protein transport protein SEC23 [K14006]
- 8063710: protein transport protein SEC23 isoform X2 [K14006]
- 8084968: protein transport protein SEC23 [K14006]
- 8085960: protein transport protein sec23-1 [K14006]
- 8155678: protein transport protein SEC23 [K14006]
- 8075772: protein transport protein Sec24-like CEF [K14007]
- 8080287: protein transport protein Sec24-like At3g07100 [K14007]
- 8084675: UDP-glucose:glycoprotein glucosyltransferase [K11718; EC 2.4.1.-]
- 8075728: alpha-mannosidase I MNS5 [K10084]
- 8072143: alpha-mannosidase I MNS4 isoform X1 [K10085]
- 110435598: protein disulfide-isomerase [K09580; EC 5.3.4.1]
- 8064253: protein disulfide isomerase-like 5-3 [K09580; EC 5.3.4.1]
- 8070875: protein disulfide isomerase-like 1-5 [K09580; EC 5.3.4.1]
- 8074152: protein disulfide isomerase-like 1-4 isoform X1 [K09580; EC 5.3.4.1]
- 8080302: protein disulfide isomerase-like 5-2 [K09580; EC 5.3.4.1]
- 8080314: protein disulfide isomerase-like 1-2 [K09580; EC 5.3.4.1]
- 8075317: protein disulfide isomerase-like 2-2 [K09584; EC 5.3.4.1]
- 8076014: protein disulfide isomerase-like 2-1 [K09584; EC 5.3.4.1]
- 8081033: protein disulfide isomerase-like 2-3 [K09584; EC 5.3.4.1]
- 8060522: endoplasmic reticulum oxidoreductin-1 [K10950; EC 1.8.4.-]
- 8075113: endoplasmic reticulum oxidoreductin-1 isoform X2 [K10950; EC 1.8.4.-]
- 8085791: endoplasmic reticulum oxidoreductin-1 isoform X1 [K10950; EC 1.8.4.-]
- 110429872: protein OS-9 homolog [K10088]
- 8069194: translocon-associated protein subunit alpha [K13249]
- 110429913: translocon-associated protein subunit beta [K13250]
- 8058854: uncharacterized protein LOC8058854 [K14009]
- 8060876: B-cell receptor-associated protein 31 [K14009]
- 8078364: B-cell receptor-associated protein 31 [K14009]
- 110431115: derlin-2.2 [K13989]
- 8065890: derlin-1.2 [K13989]
- 8155637: plant UBX domain-containing protein 11 isoform X2 [K24348]
- 8056238: plant UBX domain-containing protein 2 [K14011]
- 8057491: plant UBX domain-containing protein 4 [K14012]
- 8067682: plant UBX domain-containing protein 4 [K14012]
- 8073902: cell division control protein 48 homolog E isoform X2 [K13525]
- 8085467: cell division cycle protein 48 homolog [K13525]
- 8060985: NPL4-like protein [K14015]
- 110436522: ubiquitin recognition factor in ER-associated degradation protein 1-like [K14016]
- 8060811: ubiquitin recognition factor in ER-associated degradation protein 1 [K14016]
- 8077631: ubiquitin fusion degradation protein 1 homolog [K14016]
- 110435381: heat shock cognate 70 kDa protein-like [K03283]
- 8054132: heat shock 70 kDa protein 6, chloroplastic [K03283]
- 8057776: heat shock 70 kDa protein [K03283]
- 8061221: stromal 70 kDa heat shock-related protein, chloroplastic [K03283]
- 8072550: probable mediator of RNA polymerase II transcription subunit 37c [K03283]
- 8074234: probable mediator of RNA polymerase II transcription subunit 37c [K03283]
- 8081494: heat shock cognate 70 kDa protein [K03283]
- 8081495: heat shock cognate 70 kDa protein isoform X1 [K03283]
- 8081496: heat shock cognate 70 kDa protein [K03283]
- 8084921: heat shock cognate 70 kDa protein [K03283]
- 8084928: heat shock cognate 70 kDa protein [K03283]
- 8084930: heat shock cognate 70 kDa protein 2 [K03283]
- 110430211: dnaJ protein homolog [K09503]
- 8062202: dnaJ protein homolog [K09503]
- 8073959: dnaJ protein homolog [K09503]
- 8083362: dnaJ protein homolog 2 isoform X1 [K09503]
- 110433821: chaperone protein dnaJ 49-like [K09518]
- 8077903: chaperone protein dnaJ 49 [K09518]
- 8055207: heat shock protein 81-1 [K04079]
- 8055854: heat shock protein 81-2 [K04079]
- 8057342: heat shock protein 82 [K04079]
- 8063768: heat shock protein 81-2 [K04079]
- 8054806: hsp70 nucleotide exchange factor FES1 [K09562]
- 8057354: hsp70 nucleotide exchange factor fes1 [K09562]
- 8064661: hsp70 nucleotide exchange factor FES1 [K09562]
- 8081516: uncharacterized protein LOC8081516 [K09562]
- 110431561: 26.2 kDa heat shock protein, mitochondrial-like [K13993]
- 8054347: 26.7 kDa heat shock protein, chloroplastic [K13993]
- 8055079: 18.9 kDa heat shock protein [K13993]
- 8055212: small heat shock protein, chloroplastic [K13993]
- 8061346: 16.9 kDa class I heat shock protein 1 [K13993]
- 8061347: 16.9 kDa class I heat shock protein 3 [K13993]
- 8061349: 16.6 kDa heat shock protein [K13993]
- 8065483: 26.2 kDa heat shock protein, mitochondrial [K13993]
- 8065484: 26.2 kDa heat shock protein, mitochondrial [K13993]
- 8065485: 26.2 kDa heat shock protein, mitochondrial [K13993]
- 8065737: 16.0 kDa heat shock protein, peroxisomal [K13993]
- 8066206: 24.1 kDa heat shock protein, mitochondrial isoform X2 [K13993]
- 8071650: 23.6 kDa heat shock protein, mitochondrial [K13993]
- 8073342: 16.9 kDa class I heat shock protein 1 [K13993]
- 8073343: 16.9 kDa class I heat shock protein 3 [K13993]
- 8073344: 17.9 kDa heat shock protein 2 [K13993]
- 8073756: 19.0 kDa class II heat shock protein [K13993]
- 8073757: 19.0 kDa class II heat shock protein [K13993]
- 8073840: 17.8 kDa heat shock protein [K13993]
- 8076920: 21.9 kDa heat shock protein [K13993]
- 8078754: 17.5 kDa class II heat shock protein [K13993]
- 8080049: 26.2 kDa heat shock protein, mitochondrial [K13993]
- 8080360: 23.2 kDa heat shock protein [K13993]
- 8081525: 17.9 kDa class I heat shock protein [K13993]
- 8081526: 17.9 kDa class I heat shock protein [K13993]
- 8081529: 17.9 kDa class I heat shock protein [K13993]
- 8081950: 18.6 kDa class III heat shock protein [K13993]
- 8084045: 18.8 kDa class V heat shock protein [K13993]
- 8155374: 26.2 kDa heat shock protein, mitochondrial [K13993]
- 8074685: ubiquitin thioesterase OTU1 [K13719; EC 3.1.2.-]
- 8059893: phospholipase A-2-activating protein [K14018]
- 110430980: ubiquitin receptor RAD23d-like [K10839]
- 110432948: probable ubiquitin receptor RAD23 [K10839]
- 8079399: ubiquitin receptor RAD23b isoform X2 [K10839]
- 8058802: ubiquitin domain-containing protein DSK2a [K04523]
- 8061431: ubiquitin domain-containing protein DSK2a [K04523]
- 8077463: peptide-N(4)-(N-acetyl-beta- glucosaminyl)asparagine amidase isoform X1 [K01456; EC 3.5.1.52]
- 8055141: uncharacterized protein LOC8055141 [K11863; EC 3.4.22.-]
- 8058916: putative ataxin-3 homolog [K11863; EC 3.4.22.-]
- 8066278: probable ubiquitin conjugation factor E4 [K10597; EC 2.3.2.27]
- 8081122: eukaryotic translation initiation factor 2 subunit alpha homolog [K03237]
- 8070876: subtilisin-like protease SBT6.1 [K08653; EC 3.4.21.112]
- 8077273: serine/threonine-protein kinase/endoribonuclease IRE1 isoform X1 [K08852; EC 2.7.11.1, 3.1.26.-]
- 8067695: probable E3 ubiquitin ligase SUD1 [K10661; EC 2.3.2.27]
- 110431699: ubiquitin-conjugating enzyme E2 32 [K10578; EC 2.3.2.23]
- 8077294: ubiquitin-conjugating enzyme E2 34 [K04554; EC 2.3.2.23]
- 110430329: ubiquitin-conjugating enzyme E2 7 [K10575; EC 2.3.2.23]
- 8085448: ubiquitin-conjugating enzyme E2 7 [K10575; EC 2.3.2.23]
- 8058559: ERAD-associated E3 ubiquitin-protein ligase HRD1 isoform X2 [K10601; EC 2.3.2.27]
- 8076437: ERAD-associated E3 ubiquitin-protein ligase HRD1 isoform X1 [K10601; EC 2.3.2.27]
- 8054177: E3 ubiquitin-protein ligase RNF5 [K10666; EC 2.3.2.27]
- 8057746: uncharacterized protein LOC8057746 [K10666; EC 2.3.2.27]
- 8071535: E3 ubiquitin-protein ligase RNF5 [K10666; EC 2.3.2.27]
- 8076983: uncharacterized protein LOC8076983 [K10666; EC 2.3.2.27]
- 8082878: E3 ubiquitin-protein ligase RMA1H1 [K10666; EC 2.3.2.27]
- 8054310: ERAD-associated E3 ubiquitin-protein ligase component HRD3 [K14026]
- 8077439: E3 ubiquitin protein ligase RIN2 [K10636; EC 2.3.2.36]
- 8065286: E3 ubiquitin-protein ligase CHIP [K09561; EC 2.3.2.27]
- 8066084: E3 ubiquitin-protein ligase CHIP isoform X1 [K09561; EC 2.3.2.27]
- 110433794: ubiquitin-conjugating enzyme E2 5A [K06689; EC 2.3.2.23]
- 110434648: ubiquitin-conjugating enzyme E2 28-like [K06689; EC 2.3.2.23]
- 8055304: ubiquitin-conjugating enzyme E2-17 kDa [K06689; EC 2.3.2.23]
- 8063485: ubiquitin-conjugating enzyme E2 5A [K06689; EC 2.3.2.23]
- 8070290: ubiquitin-conjugating enzyme E2 28 [K06689; EC 2.3.2.23]
- 8073062: ubiquitin-conjugating enzyme E2 28 [K06689; EC 2.3.2.23]
- 8077009: ubiquitin-conjugating enzyme E2 11 [K06689; EC 2.3.2.23]
- 8077723: ubiquitin-conjugating enzyme E2 29 [K06689; EC 2.3.2.23]
- 8073850: RING-box protein 1 [K03868; EC 2.3.2.32]
- 8079092: RING-box protein 1 [K03868; EC 2.3.2.32]
- 8075980: cullin-1 [K03347]
- 8086363: cullin-1 [K03347]
- 8086365: cullin-1 isoform X1 [K03347]
- 110433716: SKP1-like protein 1A [K03094]
- 8061579: SKP1-like protein 1A [K03094]
- 8063324: SKP1-like protein 1A [K03094]
- 8064413: SKP1-like protein 1A [K03094]
- 8064873: SKP1-like protein 13 [K03094]
- 8072612: SKP1-like protein 3 [K03094]
- 8074154: SKP1-like protein 1A [K03094]
- 8075674: SKP1-like protein 1A [K03094]
